A KEGG organism pathway
Organism: Mycobacterium spongiae (Prokaryotes > Bacteria > Actinomycetota > Mycobacterium)
Derived from the reference map by orthology, which does not show that the pathway is active here.

[Reactions]
Dolichyl phosphate D-mannose + [Protein]-L-serine => (Man)1 (Ser/Thr)1. Dolichyl phosphate D-mannose + [Protein]-L-serine <=> Dolichyl phosphate + G13027 (R07620, EC 2.4.1.109). Catalysed by dolichyl-phosphate-mannose-protein mannosyltransferase: F6B93_17920.

The pathway described above: Mannose type O-glycan biosynthesis - Mycobacterium spongiae
KEGG pathway mspg00515
Class: Metabolism > Glycan biosynthesis and metabolism
